One subsystem of Minicystis-rosea (paromita98/RECONSTRUCTION-OF-GENOME-SCALE-METABOLIC-MODEL), a genome-scale metabolic model of Minicystis rosea: 15 reactions and 1 gene.

1. NAD+ phosphohydrolase, EC 3.6.1.22
   H2O + NAD -> 2 H+ + AMP + Nicotinamide ribonucleotide  (cytosol)
   Genes: NZ_CP016211_1_2247476_2246742

2. FAD nucleotidohydrolase, EC 3.6.1.9, 3.6.1.19
   H2O + FAD -> 2 H+ + AMP + FMN  (cytosol)

3. UDP-glucose glucophosphohydrolase, EC 3.6.1.9, 3.6.1.19
   H2O + UDP-glucose -> 2 H+ + UMP + Glucose-1-phosphate  (cytosol)

4. GTP diphosphohydrolase (diphosphate-forming), EC 3.6.1.9, 3.6.1.19
   H2O + GTP -> 2 H+ + PPi + GMP  (cytosol)

5. 3'-phosphoadenylyl-sulfate sulfohydrolase, EC 3.6.1.9, 3.6.1.19
   H2O + 3-phosphoadenylylsulfate -> 2 H+ + Adenosine 3-5-bisphosphate + Sulfate  (cytosol)

6. Uridine triphosphate pyrophosphohydrolase, EC 3.6.1.9, 3.6.1.19
   H2O + UTP -> 2 H+ + PPi + UMP  (cytosol)

7. Inosine 5'-triphosphate pyrophosphohydrolase, EC 3.6.1.9, 3.6.1.19
   H2O + ITP -> 2 H+ + PPi + IMP  (cytosol)

8. 2'-Deoxyguanosine 5'-triphosphate diphosphohydrolase, EC 3.6.1.9, 3.6.1.19
   H2O + dGTP -> 2 H+ + PPi + dGMP  (cytosol)

9. dUTP nucleotidohydrolase, EC 3.6.1.9, 3.6.1.19
   H2O + dUTP -> 2 H+ + PPi + dUMP  (cytosol)

10. XTP pyrophosphohydrolase, EC 3.6.1.9, 3.6.1.19
   H2O + XTP -> 2 H+ + PPi + XMP  (cytosol)

11. Deamino-NAD+ nucleotidohydrolase, EC 3.6.1.22
   H2O + Deamido-NAD -> 2 H+ + AMP + Nicotinate ribonucleotide  (cytosol)
   Genes: NZ_CP016211_1_2247476_2246742

12. Dephospho-CoA nucleotidohydrolase, EC 3.6.1.9, 3.6.1.19
   H2O + Dephospho-CoA -> 2 H+ + AMP + Phosphopantetheine  (cytosol)

13. 2'-Deoxyinosine-5'-triphosphate pyrophosphohydrolase, EC 3.6.1.9, 3.6.1.19
   H2O + dITP -> 2 H+ + PPi + dIMP  (cytosol)

14. Dinucleotide nucleotidohydrolase, EC 3.6.1.9, 3.6.1.19
   H2O + Dinucleotide -> 2 Mononucleotide  (cytosol)

15. inosine triphosphate pyrophosphatase, EC 3.6.1.9, 3.6.1.19
   H2O + 6-Thioinosine-5'-triphosphate -> H+ + PPi + 6-Thioinosine 5'-monophosphate  (cytosol)

Subsystem: pyrimidine deoxyribonucleotides dephosphorylation